Photosynthesis > calvin cycle > ribulose-1,5-bisphosphat carboxylase/oxygenase (RuBisCo) activity > RuBisCo heterodimer > large subunit
Dioscorea dumetorum, MapMan bin assignment (PLAZA 5.0)

Identifier: 1.2.1.1.1
Parent bin: Photosynthesis > calvin cycle > ribulose-1,5-bisphosphat carboxylase/oxygenase (RuBisCo) activity > RuBisCo heterodimer

Genes assigned to this bin (5):
DDU125G0018 DDU643G0139 DDU581G0006 DDU125G0015 DDU581G0014
